# Glutathione metabolism - Candidatus Nitrotoga arctica
KEGG pathway narc00480
Organism: Candidatus Nitrotoga arctica (Prokaryotes > Bacteria > Betaproteobacteria > Nitrotoga)
The steps and any description are KEGG's general ones. This genome's genes are matched to them by orthology.
Class: Metabolism > Metabolism of other amino acids

Reactions
- L-Glutamate => gamma-L-Glutamyl-L-cysteine. ATP + L-Glutamate + L-Cysteine <=> ADP + Orthophosphate + gamma-L-Glutamyl-L-cysteine (R00894, EC 6.3.2.2). Catalysed by glutamate---cysteine ligase: NTG6680_2007.
- Cys-Gly => Glycine + L-Cysteine. Cys-Gly + H2O <=> L-Cysteine + Glycine (R00899, EC 3.4.11.1, 3.4.11.2). Catalysed by leucyl aminopeptidase: pepA (NTG6680_0976), NTG6680_2584; aminopeptidase N: pepN (NTG6680_0061).
- RX + Glutathione => R-S-Glutathione. RX + Glutathione <=> Halide + R-S-Glutathione (R03522, EC 2.5.1.18). Catalysed by glutathione S-transferase: NTG6680_2149, gstA (NTG6680_2539), NTG6680_2724.
- R-S-Cysteinylglycine => S-Substituted L-cysteine + Glycine. R-S-Cysteinylglycine + H2O <=> S-Substituted L-cysteine + Glycine (R04951, EC 3.4.11.1, 3.4.11.2). Catalysed by leucyl aminopeptidase: pepA, NTG6680_2584; aminopeptidase N: pepN.
- NADP+ => NADPH. Isocitrate + NADP+ <=> 2-Oxoglutarate + CO2 + NADPH + H+ (R00267, EC 1.1.1.42). Catalysed by isocitrate dehydrogenase: icd (NTG6680_1058).
- NADP+ => NADPH. 6-Phospho-D-gluconate + NADP+ <=> D-Ribulose 5-phosphate + CO2 + NADPH + H+ (R01528, EC 1.1.1.44). Catalysed by 6-phosphogluconate dehydrogenase: NTG6680_1702.
- NADP+ => NADPH. beta-D-Glucose 6-phosphate + NADP+ <=> D-Glucono-1,5-lactone 6-phosphate + NADPH + H+ (R02736, EC 1.1.1.363, 1.1.1.49). Catalysed by glucose-6-phosphate 1-dehydrogenase: zwf (NTG6680_1704), zwf (NTG6680_2992).
- Putrescine => Spermidine. S-Adenosylmethioninamine + Putrescine <=> 5'-Methylthioadenosine + Spermidine (R01920, EC 2.5.1.16). Catalysed by spermidine synthase: NTG6680_1495, NTG6680_3076.
- Cadaverine => Aminopropylcadaverine. S-Adenosylmethioninamine + Cadaverine <=> 5'-Methylthioadenosine + Aminopropylcadaverine (R08359, EC 2.5.1.16). Catalysed by spermidine synthase: NTG6680_1495, NTG6680_3076.
